RNA biosynthesis > RNA polymerase III-dependent transcription > TFIIIc transcription factor complex > component *(TFC7/Tau55)
Solanum tuberosum, MapMan bin assignment (Mercator4 v7, UniTato)

Identifier: 14.4.4.5
Parent bin: RNA biosynthesis > RNA polymerase III-dependent transcription > TFIIIc transcription factor complex

Genes assigned to this bin (2):
- Soltu.DM.02G022490
- Soltu.DM.07G024460
